Gluconeogenesis in Candidatus Brevifilum fermentans

Class: Carbohydrate biosynthesis. Proteins placed by automatic annotation (unreviewed entries).

Member: triose-phosphate isomerase (EC 5.3.1.1). Genes: tpiA (CFX1CAM_0594, A0A1Y6K6J1)
  D-glyceraldehyde 3-phosphate = dihydroxyacetone phosphate [RHEA:18585]
Member: phosphoenolpyruvate carboxykinase (ATP) (EC 4.1.1.49). Genes: pckA (CFX1CAM_1416, A0A1Y6K479)
  oxaloacetate + ATP = phosphoenolpyruvate + ADP + CO2 [RHEA:18617]
